UDP-N-acetyl-alpha-D-glucosamine biosynthesis in Streptomyces qinzhouensis

Class: Nucleotide-sugar biosynthesis. Proteins placed by automatic annotation (unreviewed entries).

Sub-pathway: UDP-N-acetyl-alpha-D-glucosamine from N-acetyl-alpha-D-glucosamine 1-phosphate
Step 1 of 1: UDP-N-acetylglucosamine diphosphorylase (EC 2.7.7.23); glucosamine-1-phosphate N-acetyltransferase (EC 2.3.1.157). Genes: glmU (FQU76_12290, A0A5B8J5T4)
  N-acetyl-alpha-D-glucosamine 1-phosphate + UTP + H(+) = UDP-N-acetyl-alpha-D-glucosamine + diphosphate [RHEA:13509]
  alpha-D-glucosamine 1-phosphate + acetyl-CoA = N-acetyl-alpha-D-glucosamine 1-phosphate + CoA + H(+) [RHEA:13725]
